EMBL GEMs Pseudopelagicola gijangensis DSM 100564: Exchange and demand reactions
Organism: Pseudopelagicola gijangensis DSM 100564
126 reactions.

Boundary reactions, extracellular space, both ways: D-Glucose; H2O; H+; 2-Phosphoglycolate; 3,4-Dihydroxybenzoate; L-Leucine; 3'-AMP; 3'-cmp; 3'-GMP; 3 Hydroxyphenylacetic acid; 3-Methylbutanoic acid; 3-Oxoadipate; L-alanine-D-glutamate-meso-2,6-diaminoheptanedioate; 3'-UMP; 4-Hydroxybenzoate; L-Alanine; Chloride; L-alanine-D-glutamate-meso-2,6-diaminoheptanedioate-D-alanine; 4-Aminobutanoate; Acetoacetate; Acetaldehyde; Acetate; Choline; Phosphate; Ammonium; Adenine; Agmatine; L-Asparagine; D-Alanine; L-Glutamine; Glycine; L-Serine; L-Arginine; Cys-Gly; N-Acetyl-D-glucosamine(anhydrous)N-Acetylmuramic acid; D Arabinose; Fe3+; L-Lysine; Ornithine; L-Aspartate; Arsenite; Arsenate; Potassium; L-Proline; Methanol; Butanesulfonate; Butyrate (n-C4:0); Benzoate; Calcium; Choline sulfate; Citrate; Magnesium; Mn2+; Co2+; Zinc; Succinate; Formate; Oxalate; CO2; Cu2+; O2; L-Glutamate; Decanoate (n-C10:0); D-Serine; 1-deoxy-D-xylulose; Ethanolamine; Ethanol; H2; Fe2+; Enterochelin; Fe-enterobactin; Formamide; D-Fructose; D-Gluconate; D-Glucuronate; Glycine betaine; Glycerol; Guanine; Hydrogen sulfide; 3-hydroxycinnamic acid; L-Histidine; 4-Hydroxyphenylacetate; 3-(3-hydroxy-phenyl)propionate; Hypoxanthine; Hexanoate (n-C6:0); Taurine; Indole 3 acetaldehyde; L-Idonate; L-Isoleucine; KDO(2)-lipid IV(A); KDO(2)-lipid (A); D-Mannose 1-phosphate; L-Methionine; Molybdate; Undecaprenyl diphosphate; NMN; Nitrite; Nitrate; Undecaprenyl diphosphate galactose-rhamnose-mannose-abequose-acetyl; Octanoate (n-C8:0); Phenylacetic acid; Propionate (n-C3:0); L-Prolinylglycine; Putrescine; Pyridoxine; Pyruvate; Sulfate; L-Valine; Ribitol; Spermidine; D-Ribose; Salmochelin-S4-Fe-III; Salmochelin-S4; D-Sorbitol; Sulfur; Thiamin; Toluene; Undecaprenyl phosphate; Xanthine; D-Xylose.

Boundary reactions, cytosol, leaves the system: 2-Octaprenyl-6-hydroxyphenol; 5'-deoxyribose; Bis-molybdopterin guanine dinucleotide; Heme O; Lipoate (protein bound); Siroheme.